Biotin biosynthesis in Rhodoferax fermentans

Class: Cofactor biosynthesis. Proteins placed by automatic annotation (unreviewed entries).

Sub-pathway: biotin from 7,8-diaminononanoate
Step 2 of 2: biotin synthase (EC 2.8.1.6). Genes: bioB (RF819_17605, A0A1T1AYV0)
  (4R,5S)-dethiobiotin + (sulfur carrier)-SH + 2 reduced [2Fe-2S]-[ferredoxin] + 2 S-adenosyl-L-methionine = (sulfur carrier)-H + biotin + 2 5'-deoxyadenosine + 2 L-methionine + 2 oxidized [2Fe-2S]-[ferredoxin] [RHEA:22060]
